1,4-dihydroxy-2-naphthoate biosynthesis in Actinoplanes awajinensis subsp. mycoplanecinus

Class: Quinol/quinone metabolism. Proteins placed by automatic annotation (unreviewed entries).

Other members. Genes: ADL15_06050 (A0A0X3VBW0)
